A KEGG organism pathway
Organism: Erwinia rhapontici (Prokaryotes > Bacteria > Enterobacteria > Erwinia)
Derived from the reference map by orthology, which does not show that the pathway is active here.

Reactions:
- Methylphosphonate => alpha-D-Ribose 1-methylphosphonate 5-triphosphate. ATP + Methylphosphonate <=> alpha-D-Ribose 1-methylphosphonate 5-triphosphate + Adenine (R10185, EC 2.7.8.37). Catalysed by alpha-D-ribose 1-methylphosphonate 5-triphosphate synthase subunit PhnL: phnL (LJN55_08715); alpha-D-ribose 1-methylphosphonate 5-triphosphate synthase subunit PhnH: phnH (LJN55_08695); alpha-D-ribose 1-methylphosphonate 5-triphosphate synthase subunit PhnG: phnG (LJN55_08690).
- alpha-D-Ribose 1-methylphosphonate 5-triphosphate => alpha-D-Ribose 1-methylphosphonate 5-phosphate. alpha-D-Ribose 1-methylphosphonate 5-triphosphate + H2O <=> alpha-D-Ribose 1-methylphosphonate 5-phosphate + Diphosphate (R10186, EC 3.6.1.63). Catalysed by alpha-D-ribose 1-methylphosphonate 5-triphosphate diphosphatase: phnM (LJN55_08720).

This pathway is Phosphonate and phosphinate metabolism - Erwinia rhapontici.
KEGG pathway erp00440
Class: Metabolism > Metabolism of other amino acids

Natural products containing carbon-phosphorous bonds, so-called C-P compounds, are derivatives of phosphonate and phosphinate with substitution of alkyl group for hydrogen of phosphorus-hydrogen bonds. C-P compounds have been found in many organisms, but only protists and bacteria, mostly Actinobacteria, have biosynthetic capacity. A common reaction in the biosynthetic pathway is C-P bond forming reaction from phosphoenolpyruvate (PEP) to phosphonopyruvate (PnPy) catalyzed by PEP phosphomutase. 2-Aminoethylphosphonate (AEP) is the most abundant C-P compound in the natural world. AEP derivatives include phosphonoprotein, phosphonoglycan, and phosphonolipid. Other known C-P compounds are bioactive substances used in medicine (antibiotics) and agriculture (herbicide) such as fosfomycin, FR-33289, rhizocticin, and bialaphos.
